Clusters of the STRING functional association network
Organism: Nicotiana tabacum

Mixed, incl. Homeobox-leucine zipper protein, class I, plant, and Positive regulation of mitochondrion organization: LOC107759673, LOC107765868, LOC107766745, LOC107768045, LOC107769688, LOC107770469, LOC107803324, LOC107803763, LOC107803765, LOC107804584, LOC107819730, LOC107821028, LOC107822868, LOC107822866, LOC107824029
Peptide receptor activity, and Homeobox-leucine zipper protein, class I, plant: LOC107759673, LOC107766745, LOC107768045, LOC107804584, LOC107822866
Mixed, incl. Probable E3 ubiquitin-protein ligase XERICO-like, and ABC transporters: LOC107765868, LOC107769688, LOC107803324, LOC107803763, LOC107803765, LOC107821028
Mixed, incl. Cell division cycle protein 123, and Ribosomal L18 of archaea, bacteria, mitoch. and chloroplast: LOC107763597, LOC107765623, LOC107766778, LOC107780489, LOC107783070, LOC107787730, LOC107789390, LOC107789454, LOC107794829, LOC107796101, LOC107797703, LOC107802097, LOC107806031, LOC107806395, LOC107807408, LOC107815433, LOC107816757, LOC107818449, LOC107825987
Mixed, incl. Cell division cycle protein 123, and Gibberellin regulated protein: LOC107763597, LOC107766778, LOC107787730, LOC107789390, LOC107789454, LOC107794829, LOC107796101, LOC107806031, LOC107815433, LOC107818449
Mixed, incl. Cell division cycle protein 123, and Gibberellin regulated protein: LOC107789390, LOC107789454, LOC107806031, LOC107815433, LOC107818449
Protein of unknown function (DUF3675) , and Heat shock factor: LOC107764244, LOC107773626, LOC107779435, LOC107805047, LOC107825339, LOC107831180
Ribosomal L18 of archaea, bacteria, mitoch. and chloroplast, and C2 domain: LOC107765623, LOC107783070, LOC107797703, LOC107802097, LOC107806395, LOC107807408
IQ domain-containing protein IQM, and Cellulose degradation: LOC107773687, LOC107793628, LOC107801325, LOC107804089, LOC107816650, LOC107821829, LOC107825604
Mixed, incl. Mitochondrial import receptor subunit TOM5 homologue, viridiplantae, and Mitochondrial import receptor subunit TOM6 homologue, plants: LOC107762595, LOC107771285, LOC107771837, LOC107776049, LOC107779468, LOC107779593, LOC107785378, LOC107790092, LOC107790308, LOC107798931, LOC107813414, LOC107814714, LOC107815657, LOC107819803, LOC107823679, LOC107832405
Uncharacterized protein YML079W-like, and Peptide receptor activity: LOC107771837, LOC107776049, LOC107785378, LOC107790092, LOC107815657
Mitochondrial import receptor subunit TOM5 homologue, viridiplantae, and Mitochondrial import receptor subunit TOM6 homologue, plants: LOC107771285, LOC107779468, LOC107779593, LOC107790308, LOC107798931, LOC107819803, LOC107823679
Mixed, incl. Chloroplast envelope membrane protein, CemA, and Amino acid/polyamine transporter 2: LOC107759616, LOC107760347, LOC107761250, LOC107764086, LOC107766542, LOC107769338, LOC107776087, LOC107777050, LOC107777643, LOC107780580, LOC107782156, LOC107788913, LOC107789397, LOC107798375, LOC107798842, LOC107799817, LOC107800195, LOC107811317, LOC107815124, LOC107817237, LOC107821958, LOC107821973, LOC107822464, LOC107828314
Mixed, incl. Chloroplast envelope membrane protein, CemA, and Amino acid/polyamine transporter 2: LOC107759616, LOC107760347, LOC107761250, LOC107764086, LOC107766542, LOC107769338, LOC107776087, LOC107777050, LOC107780580, LOC107782156, LOC107789397, LOC107798375, LOC107817237, LOC107821973, LOC107822464, LOC107828314
Mixed, incl. Chloroplast envelope membrane protein, CemA, and Amino acid/polyamine transporter 2: LOC107759616, LOC107760347, LOC107761250, LOC107766542, LOC107777050, LOC107780580, LOC107782156, LOC107789397, LOC107798375, LOC107817237, LOC107828314
Mixed, incl. Chloroplast envelope membrane protein, CemA, and Amino acid/polyamine transporter 2: LOC107759616, LOC107766542, LOC107777050, LOC107782156, LOC107789397
Mixed, incl. Proline-rich receptor-like protein kinase PERK1-13-like, and Pentacotripeptide-repeat region of PRORP: LOC107777643, LOC107798842, LOC107799817, LOC107800195, LOC107811317, LOC107821958
Mixed, incl. Probable inactive purple acid phosphatase 14/16/28/29, and Magnesium transporter MRS2-like: LOC107758990, LOC107765702, LOC107765996, LOC107766440, LOC107766949, LOC107768857, LOC107771290, LOC107772697, LOC107773275, LOC107778350, LOC107779710, LOC107780917, LOC107782075, LOC107782467, LOC107793239, LOC107795962, LOC107799455, LOC107801262, LOC107802230, LOC107809794, LOC107810338, LOC107811666, LOC107814088, LOC107815087, LOC107816578, LOC107817242, LOC107820900, LOC107825361, LOC107825570, LOC107828740, LOC107831938
Mixed, incl. Probable inactive purple acid phosphatase 14/16/28/29, and Probable lipid transfer: LOC107766440, LOC107768857, LOC107771290, LOC107772697, LOC107773275, LOC107779710, LOC107780917, LOC107782467, LOC107793239, LOC107795962, LOC107809794, LOC107811666, LOC107815087, LOC107816578, LOC107817242, LOC107820900, LOC107825570, LOC107828740, LOC107831938
Mixed, incl. Probable inactive purple acid phosphatase 14/16/28/29, and Protein of unknown function DUF1499: LOC107771290, LOC107772697, LOC107773275, LOC107780917, LOC107782467, LOC107793239, LOC107795962, LOC107811666, LOC107816578, LOC107817242, LOC107828740, LOC107831938
Probable inactive purple acid phosphatase 14/16/28/29, and Parallel beta-helix repeat: LOC107780917, LOC107793239, LOC107811666, LOC107816578, LOC107817242, LOC107828740
Probable lipid transfer, and Berberine/berberine-like: LOC107766440, LOC107768857, LOC107779710, LOC107809794, LOC107820900, LOC107825570
Mixed, incl. Magnesium transporter MRS2-like, and Glycosyltransferase BC10-like: LOC107758990, LOC107765996, LOC107766949, LOC107778350, LOC107782075, LOC107799455, LOC107801262, LOC107802230, LOC107810338, LOC107814088, LOC107825361
Mixed, incl. Glycosyltransferase BC10-like, and F-box associated domain, type 3: LOC107758990, LOC107766949, LOC107799455, LOC107801262, LOC107802230, LOC107810338
Mixed, incl. Retrieval of early ER protein Rer1, and Phosphoglucan, water dikinase activity: LOC107760221, LOC107762751, LOC107763136, LOC107765487, LOC107768586, LOC107777418, LOC107779679, LOC107780579, LOC107781323, LOC107784340, LOC107786922, LOC107788071, LOC107799328, LOC107802837, LOC107807139, LOC107810272, LOC107818973, LOC107821219, LOC107823342, LOC107823409, LOC107823798, LOC107824089, LOC107831559
Mixed, incl. Phosphoglucan, water dikinase activity, and Protein RETICULATA-related: LOC107762751, LOC107763136, LOC107765487, LOC107768586, LOC107779679, LOC107780579, LOC107786922, LOC107788071, LOC107807139, LOC107810272, LOC107821219, LOC107824089, LOC107831559
Phosphoglucan, water dikinase activity, and Protein RETICULATA-related: LOC107763136, LOC107780579, LOC107786922, LOC107810272, LOC107821219, LOC107824089
Mixed, incl. Prolyl 3-hydroxylase, and Peptidyl-prolyl cis-trans isomerase FKBP2/11: LOC107779840, LOC107784777, LOC107802154, LOC107805150, LOC107808823, LOC107809790
Mixed, incl. Rer1 family: LOC107760221, LOC107781323, LOC107799328, LOC107802837, LOC107818973, LOC107823409
Mixed, incl. Cysteine oxygenase/2-aminoethanethiol dioxygenase, and Protein arginylation: LOC107758918, LOC107759705, LOC107759591, LOC107762917, LOC107766518, LOC107773779, LOC107778478, LOC107781797, LOC107785091, LOC107785311, LOC107788323, LOC107791851, LOC107792381, LOC107796741, LOC107797884, LOC107798206, LOC107801082, LOC107801199, LOC107802257, LOC107806797, LOC107806894, LOC107809954, LOC107811358, LOC107814226, LOC107814437, LOC107816497, LOC107819197, LOC107820299, LOC107823894, LOC107825680, LOC107828290, LOC107830387, LOC107830782, LOC107830801
Mixed, incl. Protein oxidation, and Regulation of cellular response to hypoxia: LOC107758918, LOC107759705, LOC107759591, LOC107762917, LOC107766518, LOC107778478, LOC107781797, LOC107785091, LOC107788323, LOC107792381, LOC107796741, LOC107797884, LOC107798206, LOC107801199, LOC107806797, LOC107806894, LOC107811358, LOC107814226, LOC107814437, LOC107820299, LOC107830387, LOC107830801
Protein oxidation, and Regulation of cellular response to hypoxia: LOC107758918, LOC107759591, LOC107762917, LOC107781797, LOC107792381, LOC107796741, LOC107797884, LOC107798206, LOC107801199, LOC107811358, LOC107814437, LOC107830387, LOC107830801
Regulation of cellular response to hypoxia, and Protein oxidation: LOC107759591, LOC107762917, LOC107792381, LOC107814437, LOC107830387, LOC107830801
Mixed, incl. Protein oxidation, and Regulation of vesicle fusion: LOC107766518, LOC107778478, LOC107785091, LOC107806797, LOC107814226, LOC107820299
Protein arginylation, and protein-N-terminal asparagine amidohydrolase activity: LOC107773779, LOC107785311, LOC107791851, LOC107802257, LOC107809954, LOC107816497, LOC107819197, LOC107823894, LOC107825680, LOC107828290, LOC107830782
protein-N-terminal asparagine amidohydrolase activity, and Protein arginylation: LOC107773779, LOC107791851, LOC107802257, LOC107809954, LOC107819197, LOC107830782
Mixed, incl. Glutathione oxidoreductase activity, and Sphingoid catabolic process: LOC107759356, LOC107761559, LOC107763314, LOC107764649, LOC107765468, LOC107767250, LOC107767427, LOC107767590, LOC107770304, LOC107772309, LOC107774274, LOC107774453, LOC107774584, LOC107776277, LOC107777493, LOC107780550, LOC107785438, LOC107785442, LOC107786584, LOC107786737, LOC107788372, LOC107789358, LOC107792921, LOC107795522, LOC107796048, LOC107797620, LOC107798807, LOC107798909, LOC107801091, LOC107801891, LOC107807619, LOC107810413, LOC107810412, LOC107810867, LOC107811734, LOC107813324, LOC107813518, LOC107815143, LOC107815968, LOC107822423, LOC107823292, LOC107823663, LOC107823859, LOC107824206, LOC107825390, LOC107826620, LOC107829407, LOC107829344, LOC107830888, LOC107831624
Mixed, incl. Glutathione oxidoreductase activity, and Sphingoid catabolic process: LOC107759356, LOC107761559, LOC107763314, LOC107764649, LOC107765468, LOC107767250, LOC107767427, LOC107767590, LOC107774453, LOC107774584, LOC107776277, LOC107777493, LOC107780550, LOC107785438, LOC107785442, LOC107786584, LOC107786737, LOC107788372, LOC107789358, LOC107792921, LOC107795522, LOC107796048, LOC107797620, LOC107798807, LOC107798909, LOC107801091, LOC107801891, LOC107807619, LOC107810413, LOC107810412, LOC107810867, LOC107811734, LOC107813324, LOC107813518, LOC107815143, LOC107815968, LOC107822423, LOC107823292, LOC107823663, LOC107824206, LOC107826620, LOC107829407, LOC107830888, LOC107831624
Mixed, incl. Sensory Perception, and Sphingoid catabolic process: LOC107761559, LOC107763314, LOC107764649, LOC107765468, LOC107767250, LOC107767427, LOC107767590, LOC107774453, LOC107774584, LOC107776277, LOC107777493, LOC107780550, LOC107785438, LOC107785442, LOC107786584, LOC107788372, LOC107789358, LOC107792921, LOC107795522, LOC107797620, LOC107798807, LOC107798909, LOC107801091, LOC107807619, LOC107810413, LOC107810412, LOC107810867, LOC107811734, LOC107813324, LOC107813518, LOC107815968, LOC107823663, LOC107824206, LOC107826620, LOC107829407, LOC107830888, LOC107831624
Sensory Perception, and TLC ATP/ADP transporter: LOC107761559, LOC107763314, LOC107765468, LOC107767250, LOC107767427, LOC107767590, LOC107774453, LOC107780550, LOC107785438, LOC107785442, LOC107786584, LOC107792921, LOC107795522, LOC107798807, LOC107798909, LOC107801091, LOC107810413, LOC107810412, LOC107810867, LOC107811734, LOC107824206, LOC107826620, LOC107829407, LOC107830888
